# Fatty Acid Oxidation (Butanoate) (SMP0373072, PW378970)

Organism: Citrobacter youngae ATCC 29220
Category: Metabolite Pathway / Metabolic
Propagated by homology from SMP0001033

## Reactions among these elements
1. Butyryl-CoA + an oxidized electron-transfer flavoprotein  + Hydrogen Ion => Crotonoyl-CoA + Reduced electron-transfer flavoprotein
2. Acetyl-CoA <=> Coenzyme A + Acetoacetyl-CoA; catalyst: acetyl-CoA C-acetyltransferase
3. Acetoacetyl-CoA => Coenzyme A + Acetyl-CoA; catalyst: acetyl-CoA C-acetyltransferase

## Proteins
Carnitinyl-CoA dehydratase; acetyl-CoA C-acetyltransferase

## Genes in the diagram
caiD, CIT292_08245, CIT292_07132

## Compounds and other labels in the diagram
3-Hydroxybutyryl-CoA; Acetoacetyl-CoA; Acetyl-CoA; Adenosine monophosphate; Adenosine triphosphate; an oxidized electron-transfer flavoprotein ; Butyric acid; Butyryl-CoA; Coenzyme A; Crotonoyl-CoA; Hydrogen Ion; NAD; NADH; Reduced electron-transfer flavoprotein; Water

## Description
Fatty acid oxidation is also known as beta-oxidation. Fatty acids are an important energy source because they are anhydrous and can be reduced. Fatty acids are good sources of energy as they yield more energy than carbohydrates. The fatty acid oxidation pathway degrades fatty acids into acetyl-CoA under anaerobic and aerobic conditions. Enzymes of this pathway can process short and long chain fatty acids. The first step in the pathway is the conversion of acyl-CoA to enoyl-CoA. The pathway continues in a cycle, each turn removing two carbon atoms from the input acyl-CoA to produce acetyl-CoA. Each turn also produces NADH.